Pentose phosphate pathway in Marinimicrobium C6131

Genome GCF_026153455.1 (Gammaproteobacteria); 8 of 8 orthologous groups present.

- Zwf, Glucose-6-phosphate dehydrogenase (COG0364; EC 1.1.1.49): OOT55_RS02960 (WP_265367673.1, 492 aa)
- Pgl, 6-phosphogluconolactonase (COG0363; EC 3.1.1.31): OOT55_RS02965 (WP_265367674.1, 234 aa)
- Gnd, 6-phosphogluconate dehydrogenase (COG0362; EC 1.1.1.44): OOT55_RS10250 (WP_265365781.1, 483 aa)
- Rpe, Ribulose-5-phosphate 3-epimerase (COG0036; EC 5.1.3.1): OOT55_RS09345 (WP_265365617.1, 226 aa)
- RpiA, Ribose 5-phosphate isomerase A (COG0120; EC 5.3.1.6): OOT55_RS14960 (WP_265366648.1, 225 aa)
- RpiB, Ribose 5-phosphate isomerase B (COG0698; EC 5.3.1.6): OOT55_RS14415 (WP_265366545.1, 212 aa)
- TktA, Transketolase (COG0021; EC 2.2.1.1): OOT55_RS12130 (WP_265366133.1, 665 aa)
- TalB, Transaldolase (COG0176; EC 2.2.1.2): OOT55_RS02675 (WP_265367621.1, 318 aa)
